MapMan bin: Protein modification > glycosylation > N-linked glycosylation > oligosaccharyl transferase (OST) complex > component DGL1
Species: Marchantia polymorpha
Database: MapMan bin assignment (MapMan store resource 538)
Identifier: 18.1.1.5.5
Parent bin: Protein modification > glycosylation > N-linked glycosylation > oligosaccharyl transferase (OST) complex

Genes assigned to this bin (1):
- mapoly0103s0006
